A KEGG organism pathway
Organism: Actinoplanes oblitus (Prokaryotes > Bacteria > Actinomycetota > Actinoplanes)
The steps and any description are KEGG's general ones. This genome's genes are matched to them by orthology.
Only part of this genome's gene assignments is listed here.

Interactions and regulation (reference wiring, genes placed by orthology)
  Vancomycin is linked to ACTOB_006497 [vanSAc] (relation type not given).
  ACTOB_006497 [vanSAc] activates ACTOB_006496 [vanRAc] by phosphorylation.
  ACTOB_006496 [vanRAc] induces expression of vanX, vanA and ACTOB_001519 [vanY]/ACTOB_006495 [vanY].

Genes
  mraY (ACTOB_001716): phospho-N-acetylmuramoyl-pentapeptide-transferase [K01000; EC 2.7.8.13]
  alr (ACTOB_000680): alanine racemase [K01775; EC 5.1.1.1]
  alr (ACTOB_008557): alanine racemase [K01775; EC 5.1.1.1]
  ACTOB_006507: D-alanine--D-alanine ligase [K01921; EC 6.3.2.4]
  ACTOB_007615: D-alanine--D-alanine ligase family protein [K01921; EC 6.3.2.4]
  ACTOB_008558: D-alanine--D-alanine ligase family protein [K01921; EC 6.3.2.4]
  ACTOB_008762: D-alanine--D-alanine ligase [K01921; EC 6.3.2.4]
  murF (ACTOB_001715): UDP-N-acetylmuramoyl-tripeptide--D-alanyl-D-alanine ligase [K01929; EC 6.3.2.10]
  murF (ACTOB_006501): UDP-N-acetylmuramoyl-tripeptide--D-alanyl-D-alanine ligase [K01929; EC 6.3.2.10]
  murF (ACTOB_006509): UDP-N-acetylmuramoyl-tripeptide--D-alanyl-D-alanine ligase [K01929; EC 6.3.2.10]
  murG (ACTOB_001719): undecaprenyldiphospho-muramoylpentapeptide beta-N-acetylglucosaminyltransferase [K02563; EC 2.4.1.227]
  ACTOB_003331: UDP-N-acetylglucosamine--N-acetylmuramyl-(pentapeptide) pyrophosphoryl-undecaprenol N-acetylglucosamine transferase [K02563; EC 2.4.1.227]
  ACTOB_001519: M15 family metallopeptidase [K07260; EC 3.4.17.14]
  ACTOB_006495: D-alanyl-D-alanine carboxypeptidase family protein [K07260; EC 3.4.17.14]
  vanX (ACTOB_006506): D-Ala-D-Ala dipeptidase VanX [K08641; EC 3.4.13.22]
  vanA (ACTOB_006505): D-alanine--(R)-lactate ligase [K15739; EC 6.1.2.1]
  ACTOB_006497: HAMP domain-containing sensor histidine kinase [K18351; EC 2.7.13.3]
  ACTOB_006496: response regulator transcription factor [K18352]

This pathway is Vancomycin resistance - Actinoplanes oblitus.
KEGG pathway aou01502
Class: Human Diseases > Drug resistance: antimicrobial
